chlorophyll a degradation II

Organism: Oryza nivara
Source: OnivaraCyc enzyme list, placed on PMN pathways by enzyme name (computationally predicted pathway/genome database)

Reactions in order:
1. chlorophyll a + 3 H+ => pheophytin a + Mg2+ (EC 4.99.1.10; RXN-8378)
   no enzyme is linked to this step in the database
2. pheophytin a + H2O => pheophorbide a + phytol + 2 H+ (EC 3.1.1.14; RXN-8357)
   enzyme: pheophytinase a, encoded by ONIVA06G17400, ONIVA09G18480, ONIVA07G18030, ONIVA02G32220
   enzyme: Chlorophyllase, encoded by ONIVA10G09580, ONIVA02G35650
3. pheophorbide a + dioxygen + 2 reduced ferredoxin [iron-sulfur] cluster + 2 H+ => epoxypheophorbide a + H2O + 2 oxidized ferredoxin [iron-sulfur] cluster (RXN-17252)
   enzyme: pheophorbide a oxygenase, encoded by ONIVA03G39460, ONIVA03G39470, ONIVA03G03420, ONIVA02G37680
4. epoxypheophorbide a + H2O => red chlorophyll catabolite (RXN-17253; spontaneous)
5. red chlorophyll catabolite + 2 reduced ferredoxin [iron-sulfur] cluster + 2 H+ => primary fluorescent chlorophyll catabolite + 2 oxidized ferredoxin [iron-sulfur] cluster (EC 1.3.7.12; RXN-7741)
   enzyme: red chlorophyll catabolite reductase, encoded by ONIVA06G25580, ONIVA06G25590, ONIVA06G25620

Genes (13): ONIVA06G17400, ONIVA10G09580, ONIVA09G18480, ONIVA07G18030, ONIVA02G35650, ONIVA02G32220, ONIVA03G39460, ONIVA03G39470, ONIVA03G03420, ONIVA02G37680, ONIVA06G25580, ONIVA06G25590, ONIVA06G25620

Identifier: PWY-6927
Pathway class: Chlorophyll a Degradation
Linked pathways: chlorophyll a -> chlorophyll cycle
Evidence in the reference record: computational

Summary (from the reference record of this pathway):
General Background Chlorophyll degradation, corresponding to the loss of green color, is an integral part of leaf senescence and fruit ripening [PMID 16113212, 15012204, 10767575, 12675736]. Chlorophyll degradation may follow one of two routes, likely depending on the physiogical context in which it occurs. This pathway, chlorophyll a degradation II, begins in the chloroplast and may be the primary route for chlorophyll degradation in senescing leaves in Arabidopsis thaliana col and other species, such as broccoli (Brassica oleracea) [PMID 19304936, 20727617]. Meanwhile, the chlorophyll a degradation I pathway may be cytosolic and may operate during fruit senescence and in response to pathogens and wounding [PMID 15598807, 18633118]. Both of these pathways appear to lead to the production of a colourless, blue-fluorescing intermediate (primary fluorescent chlorophyll catabolite or pFCC) via the formation of a red chlorophyll catabolite (RCC). Following export of pFCC from the chloroplast, the final steps of chlorophyll catabolism are species-specific and involve a diversity of modifications of pFCC before the catabolites are finally stored in the vacuole in the form of a nonfluorescent chlorophyll catabolite, or NCCs [PMID 15012204, 16448336]. NCCs share a common tetrapyrrolic skeleton with an oxygenolytically opened porphyrin macrocycle, with peripheral, species-specific modification at several side chains within different NCCs. The final conversion of modified FCCs to NCCs is a non-enzymatic reaction catalyzed by the acidic vacuolar pH. About This Pathway In this route of chlorophyll degradation, the magnesium is removed from chlorophyll a prior to the dephytylation step. The first enzyme in this pathway has not been discovered to date, but the pheophyinase (PPH) enzyme catalyzing the second reaction in Arabidopsis thaliana col has been identified and characterized [PMID 19304936]. Evidence for this alternative route was collected after it was observed that the two chlorophyllases that catalyze the first step of the chlorophyll a degradation I variant pathway are not required for chlorophyll breakdown during leaf senescence in Arabidopsis thaliana col [PMID 17996203]. It was also noted that PPH transcript levels are upregulated in senescing Arabidopsis leaves [PMID 19304936]. The next two steps, which are shared by both variant pathways, are decisive in the loss of green colour. The ring-opening of, and production of the first identifiable colourless product pFCC from pheophorbide a requires two proteins from gerontoplasts membranes and stroma. Opening of the ring through oxygenolysis of pheophorbide a is catalyzed by the membrane-localized, nonheme iron-containing monooxygenase, pheophorbide a oxygenase (PaO) which yields red bilin RCC. This compound is channeled to RCCR which further reduces it to form pFCC. Both enzymes use reduced ferredoxin as immediate electron donor [PMID 15012204].
